UDP-alpha-D-xylose biosynthesis in Micromonospora chersina

Class: Nucleotide-sugar biosynthesis. Proteins placed by automatic annotation (unreviewed entries).

Other members. Genes: GA0070603_4088 (A0A1C6VJD6)
